AGORA2 Lactobacillus helveticus H10: Heme synthesis
Organism: Lactobacillus helveticus H10
6 reactions.
Reactions are grouped by the subsystem they have in other AGORA2 strains.

1. Ferrochelatase, Cytosol (FCLTc)
   Fe2+ + Protoporphyrin → 2 proton + Protoheme  (cytoplasm)
   MetaNetX MNXR70157

2. glutamate-1-semialdehyde aminotransferase (G1SAT), EC 5.4.3.8
   L-Glutamate 1-semialdehyde ⇌ 5-Amino-4-oxopentanoate  (cytoplasm)
   MetaNetX MNXR2422

3. Porphobilinogen Synthase (PPBNGS), EC 4.2.1.24
   2 5-Amino-4-oxopentanoate → 2 Water + proton + Porphobilinogen  (cytoplasm)
   Rhea 24067; KEGG R00036; MetaNetX MNXR103095

4. Hydroxymethylbilane Synthase (HMBS), EC 2.5.1.61, 4.3.1.8
   Water + 4 Porphobilinogen → Hydroxymethylbilane + 4 Ammonium  (cytoplasm)
   Rhea 13188; KEGG R00084; MetaNetX MNXR100658

5. Uroporphyrinogen-Iii Synthase (UPP3S), EC 4.2.1.75
   Hydroxymethylbilane → Water + Uroporphyrinogen III  (cytoplasm)
   KEGG R03165; MetaNetX MNXR105139

6. Uroporphyrinogen Decarboxylase (Uroporphyrinogen Iii) (UPPDC1), EC 4.1.1.37
   4 proton + Uroporphyrinogen III → 4 Carbon dioxide + Coproporphyrinogen III  (cytoplasm)
   KEGG R03197; MetaNetX MNXR105140